Biosynthesis of type II polyketide products in Achromobacter mucicolens
Subsystem of 1389922.10 (emmamglass/ProbioticsAndWomensHealth), a genome-scale metabolic model of Achromobacter mucicolens. It holds 3 reactions and 2 genes.
The model file names no subsystems; reactions are grouped by the subsystem or pathway that their identifiers have in BiGG, VMH, KEGG or MetaCyc, so a group may be only a fragment of its pathway.
The model names genes by KEGG entries, such as stre:GZL_08371. These are probably homologs, not this organism's own genes.

- (S)-Hemiketal => (S)-4-(3'-acetyl-5'-hydroxy-4'-oxo-1',4'-dihydronapthalen-2'-yl)-3-hydroxybutanoate in the cytosol. R09307, encoded by stre:GZL_08371.
- (S)-Hemiketal => (S)-DNPA + H2O in the cytosol. R09308 (EC 4.2.1.-), encoded by stre:GZL_08371.
- Plicamycin => 4'-keto-mithramycin + 2 H+ in the cytosol. R09354, encoded by ag:CAK50787.

Genes: stre:GZL_08371, ag:CAK50787